Organism: Sphingomonas aracearum. Proteins placed by automatic annotation (unreviewed entries).

Sub-pathway: 5-phospho-alpha-D-ribose 1-diphosphate from D-ribose 5-phosphate (route I)
Step 1 of 1: ribose-phosphate diphosphokinase (EC 2.7.6.1). Genes: prs (DVW87_11695, A0A369VTY3)
  D-ribose 5-phosphate + ATP = 5-phospho-alpha-D-ribose 1-diphosphate + AMP + H(+) [RHEA:15609]

Pathway: 5-phospho-alpha-D-ribose 1-diphosphate biosynthesis (metabolic intermediate biosynthesis) in Sphingomonas aracearum.
